Glyoxylate and dicarboxylate metabolism in Bacteroides intestinalis 341 DSM 17393
Subsystem of AGORA2 Bacteroides intestinalis 341 DSM 17393, a genome-scale metabolic model of Bacteroides intestinalis 341 DSM 17393, version 2.01. It holds 5 reactions and 4 genes.

- glycolaldehyde + Water + Nicotinamide adenine dinucleotide → glycolate + 2 proton + Nicotinamide adenine dinucleotide - reduced in the cytosol. Glycolaldehyde Dehydrogenase (EC 1.2.1.21), no gene assigned.
- glyoxylate + proton + Nicotinamide adenine dinucleotide - reduced → glycolate + Nicotinamide adenine dinucleotide in the cytosol. Glycolate dehydrogenase (NAD) (EC 1.1.1.26), encoded by 471870.8.peg.2412.
- glyoxylate + proton + Nicotinamide adenine dinucleotide phosphate - reduced → glycolate + Nicotinamide adenine dinucleotide phosphate in the cytosol. Glycolate Dehydrogenase (NADP) (EC 1.1.1.79), encoded by 471870.8.peg.2412.
- proton + (S)-lactaldehyde + Nicotinamide adenine dinucleotide - reduced ⇌ (S)-propane-1,2-diol + Nicotinamide adenine dinucleotide in the cytosol. lacaldehyde reductase (S-propane-1,2-diol forming) (EC 1.1.1.77), encoded by 471870.8.peg.2128.
- 2-phosphonatoglycolate(3-) + Water → glycolate + hydrogenphosphate in the cytosol. Phosphoglycolate Phosphatase (EC 3.1.3.18), encoded by 471870.8.peg.4023 or 471870.8.peg.4205.

Genes: 471870.8.peg.2412, 471870.8.peg.2128, 471870.8.peg.4023, 471870.8.peg.4205